Glycogen biosynthesis in Christiangramia fulva

Class: Glycan biosynthesis. Proteins placed by automatic annotation (unreviewed entries).

Other members. Genes: glgB (C7S20_03215, A0A2R3Z276)
